Cell cycle organisation > organelle division > plastid division > peptidoglycan system > UDP-N-acetylmuramic acid pentapeptide formation > enzyme MurD
Marchantia polymorpha, MapMan bin assignment (PLAZA 5.0)

Identifier: 13.6.1.8.2.2
Parent bin: Cell cycle organisation > organelle division > plastid division > peptidoglycan system > UDP-N-acetylmuramic acid pentapeptide formation

Genes assigned to this bin (1):
- Mapoly0099s0027
